Organism: Janibacter hoylei PVAS-1. Proteins placed by automatic annotation (unreviewed entries).

Sub-pathway: L-ectoine from L-aspartate 4-semialdehyde
Step 1 of 3: diaminobutyrate--2-oxoglutarate transaminase (EC 2.6.1.76). Genes: ectB (CWN80_07650, K1E3A9)
  L-2,4-diaminobutanoate + 2-oxoglutarate = L-aspartate 4-semialdehyde + L-glutamate [RHEA:11160]
Step 2 of 3: diaminobutyrate acetyltransferase (EC 2.3.1.178). Genes: ectA (CWN80_07655, A0A444B680)
  L-2,4-diaminobutanoate + acetyl-CoA = (2S)-4-acetamido-2-aminobutanoate + CoA + H(+) [RHEA:16901]
Step 3 of 3: ectoine synthase (EC 4.2.1.108). Genes: ectC (CWN80_07645, K1DY47)
  (2S)-4-acetamido-2-aminobutanoate = L-ectoine + H2O [RHEA:17281]

Pathway: ectoine biosynthesis (amine and polyamine biosynthesis) in Janibacter hoylei PVAS-1.
